Trehalose biosynthesis in Naegleria fowleri

Class: Glycan biosynthesis. Proteins placed by automatic annotation (unreviewed entries).

Member: trehalose-phosphatase (EC 3.1.3.12). Genes: FDP41_001648 (A0A6A5C193)
  alpha,alpha-trehalose 6-phosphate + H2O = alpha,alpha-trehalose + phosphate [RHEA:23420]
